# Mismatch repair - Mycobacterium spongiae
KEGG pathway mspg03430
Organism: Mycobacterium spongiae (Prokaryotes > Bacteria > Actinomycetota > Mycobacterium)
Derived from the reference map by orthology, which does not show that the pathway is active here.
Class: Genetic Information Processing > Replication and repair

DNA mismatch repair (MMR) is a highly conserved biological pathway that plays a key role in maintaining genomic stability. MMR corrects DNA mismatches generated during DNA replication, thereby preventing mutations from becoming permanent in dividing cells. MMR also suppresses homologous recombination and was recently shown to play a role in DNA damage signaling. Defects in MMR are associated with genome-wide instability, predisposition to certain types of cancer including HNPCC, resistance to certain chemotherapeutic agents, and abnormalities in meiosis and sterility in mammalian systems. The Escherichia coli MMR pathway has been extensively studied and is well characterized. In E. coli, the mismatch-activated MutS-MutL-ATP complex licenses MutH to incise the nearest unmethylated GATC sequence. UvrD and an exonuclease generate a gap. This gap is filled by pol III and DNA ligase. The GATC sites are then methylated by Dam. Several human MMR proteins have been identified based on their homology to E. coli MMR proteins. These include human homologs of MutS and MutL. Although E. coli MutS and MutL proteins are homodimers, human MutS and MutL homologs are heterodimers. The role of hemimethylated dGATC sites as a signal for strand discrimination is not conserved from E. coli to human. Human MMR is presumed to be nick-directed in vivo, and is thought to discriminate daughter and template strands using a strand-specific nick.

## Genes
  F6B93_05825: AAA family ATPase [K03657; EC 5.6.2.4]
  F6B93_05870: AAA family ATPase [K03657; EC 5.6.2.4]
  pcrA (F6B93_18355): DNA helicase PcrA [K03657; EC 5.6.2.4]
  F6B93_17415: exodeoxyribonuclease VII large subunit [K03601; EC 3.1.11.6]
  F6B93_17420: exodeoxyribonuclease VII small subunit [K03602; EC 3.1.11.6]
  ssb (F6B93_00300): single-stranded DNA-binding protein [K03111]
  F6B93_15665: single-stranded DNA-binding protein [K03111]
  dnaE (F6B93_09825): DNA polymerase III subunit alpha [K02337; EC 2.7.7.7]
  F6B93_00010: DNA polymerase III subunit beta [K02338; EC 2.7.7.7]
  F6B93_21420: DNA polymerase III subunits gamma/tau [K02343; EC 2.7.7.7]
  F6B93_15175: DNA polymerase III subunit delta [K02340; EC 2.7.7.7]
  F6B93_20895: DNA polymerase III subunit delta' [K02341; EC 2.7.7.7]
  F6B93_13590: DEDD exonuclease domain-containing protein [K02342; EC 2.7.7.7]
  F6B93_21375: DEDDh family exonuclease [K02342; EC 2.7.7.7]
  ligA (F6B93_06860): NAD-dependent DNA ligase LigA [K01972; EC 6.5.1.2]
